CTP biosynthesis via de novo pathway in Penicillium coprophilum

Class: Pyrimidine metabolism. Proteins placed by automatic annotation (unreviewed entries).

Sub-pathway: CTP from UDP
Step 2 of 2: CTP synthase (glutamine hydrolyzing) (EC 6.3.4.2). Genes: PENCOP_c015G02503 (A0A1V6U8Y2), PENCOP_c007G04249 (A0A1V6UL02)
  UTP + L-glutamine + ATP + H2O = CTP + L-glutamate + ADP + phosphate + 2 H(+) [RHEA:26426]
